Nicotinate and nicotinamide metabolism - Cycloclasticus sp. P1
KEGG pathway cyq00760
Organism: Cycloclasticus sp. P1 (Prokaryotes > Bacteria > other Gammaproteobacteria > Cycloclasticus)
Genes are placed on KEGG's reference pathway by orthology. The organism may not use every step.
Class: Metabolism > Metabolism of cofactors and vitamins

NAD biosynthesis, aspartate => quinolinate => NAD (module M00115, complete in this genome):
1. L-Aspartate => Iminoaspartate. L-Aspartate + Oxygen <=> Iminoaspartate + Hydrogen peroxide (R00481, EC 1.4.3.16). Catalysed by L-aspartate oxidase: nadB (Q91_1068).
2. Iminoaspartate => Quinolinate. Quinolinate + 2 H2O + Orthophosphate <=> Iminoaspartate + Glycerone phosphate (R04292, EC 2.5.1.72). Catalysed by quinolinate synthase: nadA (Q91_0291).
3. Quinolinate => Nicotinate D-ribonucleotide. Nicotinate D-ribonucleotide + Diphosphate + CO2 <=> Quinolinate + 5-Phospho-alpha-D-ribose 1-diphosphate (R03348, EC 2.4.2.19). Catalysed by nicotinate-nucleotide pyrophosphorylase (carboxylating): Q91_0573.
4. Nicotinate D-ribonucleotide <=> Deamino-NAD+. ATP + Nicotinate D-ribonucleotide <=> Diphosphate + Deamino-NAD+ (R03005, EC 2.7.7.18). Catalysed by nicotinate-nucleotide adenylyltransferase: nadD (Q91_1660).
5. Deamino-NAD+ => NAD+. ATP + Deamino-NAD+ + L-Glutamine + H2O <=> AMP + Diphosphate + NAD+ + L-Glutamate (R00257, EC 6.3.5.1). Catalysed by NAD+ synthase (glutamine-hydrolysing): Q91_0298.

Further reactions:
* Succinate semialdehyde => Succinate. Succinate semialdehyde + NAD+ + H2O <=> Succinate + NADH + H+ (R00713, EC 1.2.1.16). Catalysed by succinate-semialdehyde dehydrogenase / glutarate-semialdehyde dehydrogenase: Q91_1224, Q91_0670.
* Succinate semialdehyde => Succinate. Succinate semialdehyde + NADP+ + H2O <=> Succinate + NADPH + H+ (R00714, EC 1.2.1.16, 1.2.1.79). Catalysed by succinate-semialdehyde dehydrogenase / glutarate-semialdehyde dehydrogenase: Q91_1224, Q91_0670.
* Nicotinate D-ribonucleotide => Nicotinate D-ribonucleoside. Nicotinate D-ribonucleotide + H2O <=> Nicotinate D-ribonucleoside + Orthophosphate (R03346, EC 3.1.3.5). Catalysed by 5'-nucleotidase: Q91_1520; 5'/3'-nucleotidase: surE (Q91_1037).
* Deamino-NAD+ => Nicotinate D-ribonucleotide. Deamino-NAD+ + H2O <=> AMP + Nicotinate D-ribonucleotide (R03004, EC 3.6.1.9). Catalysed by nucleoside triphosphate diphosphatase: mazG (Q91_1352).
* NAD+ => Nicotinamide D-ribonucleotide. NAD+ + H2O <=> AMP + Nicotinamide D-ribonucleotide (R00103, EC 3.6.1.9). Catalysed by nucleoside triphosphate diphosphatase: mazG.
* Nicotinamide D-ribonucleotide <=> NAD+. ATP + Nicotinamide D-ribonucleotide <=> Diphosphate + NAD+ (R00137, EC 2.7.7.18). Catalysed by nicotinate-nucleotide adenylyltransferase: nadD.
* NAD+ => NADP+. ATP + NAD+ <=> ADP + NADP+ (R00104, EC 2.7.1.23). Catalysed by NAD+ kinase: Q91_1462.
* NAD+ <=> NADP+. NADPH + NAD+ <=> NADP+ + NADH (R00112, EC 1.6.1.1). Catalysed by NAD(P) transhydrogenase: Q91_1101.
* NAD+ => Nicotinamide. NAD+ + Histone N6-acetyl-L-lysine + H2O <=> Nicotinamide + Histone-L-lysine + O-Acetyl-ADP-ribose + H+ (R10633, EC 2.3.1.286). Catalysed by NAD-dependent protein deacetylase/lipoamidase: Q91_2037.
* NAD+ => Nicotinamide. NAD+ + Protein N6-acetyl-L-lysine + H2O <=> Nicotinamide + Protein lysine + O-Acetyl-ADP-ribose + H+ (R10634, EC 2.3.1.286). Catalysed by NAD-dependent protein deacetylase/lipoamidase: Q91_2037.
* Nicotinamide D-ribonucleotide => Nicotinate D-ribonucleotide. Nicotinamide D-ribonucleotide + H2O <=> Nicotinate D-ribonucleotide + Ammonia (R02322, EC 3.5.1.42). Catalysed by nicotinamide-nucleotide amidase: cinA (Q91_0858).
* Nicotinamide D-ribonucleotide => Nicotinamide-beta-riboside. Nicotinamide D-ribonucleotide + H2O <=> Nicotinamide-beta-riboside + Orthophosphate (R02323, EC 3.1.3.5). Catalysed by 5'-nucleotidase: Q91_1520; 5'/3'-nucleotidase: surE.

Modules complete in this genome:
* NAD biosynthesis, aspartate => quinolinate => NAD (M00115)
